One subsystem of Hypericibacter-adhaerens (paromita98/RECONSTRUCTION-OF-GENOME-SCALE-METABOLIC-MODEL), a genome-scale metabolic model of Hypericibacter adhaerens: 37 reactions and 3 genes.

1. L-tyrosine carboxy-lyase (tyramine-forming), EC 4.1.1.28, 4.1.1.25
   H+ + L-Tyrosine -> CO2 + Tyramine  (cytosol)
   KEGG R00736; MetaNetX MNXR104990

2. Tyramine:oxygen oxidoreductase(deaminating)(flavin-containing), EC 1.4.3.4, 1.4.3.9
   H2O + O2 + Tyramine -> H2O2 + NH3 + 4-Hydroxyphenylacetaldehyde  (cytosol)
   KEGG R02382; MetaNetX MNXR104996

3. 4-Hydroxyphenylethanol:NAD+ oxidoreductase, EC 1.1.1.1
   NAD + Tyrosol <-> H+ + NADH + 4-Hydroxyphenylacetaldehyde  (cytosol)
   Genes: NZ_CP042582_1_1403109_1404215
   KEGG R04304; MetaNetX MNXR108795

4. Ethanol:NAD+ oxidoreductase, EC 1.1.1.1
   NAD + Ethanol <-> H+ + NADH + Acetaldehyde  (cytosol)
   Genes: NZ_CP042582_1_1403109_1404215
   KEGG R00754; MetaNetX MNXR95725

5. Glycerol:NAD+ oxidoreductase, EC 1.1.1.21, 1.1.1.139
   NAD + Glycerol <-> H+ + NADH + D-Glyceraldehyde  (cytosol)
   Genes: NZ_CP042582_1_1403109_1404215 or NZ_CP042582_1_4538686_4539510 or NZ_CP042582_1_4682220_4681402
   KEGG R01036; MetaNetX MNXR95709

6. 3,4-Dihydroxy-L-phenylalanine carboxy-lyase, EC 4.1.1.28, 4.1.1.25
   H+ + L-Dopa -> CO2 + Dopamine  (cytosol)
   KEGG R02080; MetaNetX MNXR107302

7. 4-(2-Aminoethyl)-1,2-benzenediol:oxygen oxidoreductase(deaminating)(flavin-containing), EC 1.4.3.4, 1.4.3.9
   H2O + O2 + Dopamine -> H2O2 + NH3 + Protocatechuatealdehyde  (cytosol)
   KEGG R04300; MetaNetX MNXR94989

8. Retinol:NAD+ oxidoreductase, EC 1.1.1.1
   NAD + Retinol <-> H+ + NADH + Retinal  (cytosol)
   Genes: NZ_CP042582_1_1403109_1404215
   KEGG R02124; MetaNetX MNXR103439

9. Tryptamine:oxygen oxidoreductase(deaminating)(flavin-containing), EC 1.4.3.4, 1.4.3.9
   H2O + O2 + Tryptamine -> H2O2 + NH3 + Indoleacetaldehyde  (cytosol)
   KEGG R02173; MetaNetX MNXR104952

10. Propane-1,3-diol:NAD+ 1-oxidoreductase, EC 1.1.1.1
   H+ + NADH + Propanal <-> NAD + Optal  (cytosol)
   Genes: NZ_CP042582_1_1403109_1404215
   KEGG R02377; MetaNetX MNXR95727

11. Aminoacetone:oxygen oxidoreductase(deaminating)(flavin-containing), EC 1.4.3.4, 1.4.3.9
   H2O + O2 + Aminoacetone -> H2O2 + NH3 + 2-Oxopropanal  (cytosol)
   KEGG R02529; MetaNetX MNXR95149

12. 4-[(1R)-2-Amino-1-hydroxyethyl]-1,2-benzenediol:oxygen oxidoreductase(deaminating)(flavin-containing), EC 1.4.3.4, 1.4.3.9
   H2O + O2 + Arterenol -> H2O2 + NH3 + 3,4-Dihydroxymandelaldehyde  (cytosol)
   KEGG R02532; MetaNetX MNXR94988

13. 3,4-Dihydroxyphenylethyleneglycol:NAD+ oxidoreductase, EC 1.1.1.1
   NAD + 3,4-Dihydroxyphenylethyleneglycol <-> H+ + NADH + 3,4-Dihydroxymandelaldehyde  (cytosol)
   Genes: NZ_CP042582_1_1403109_1404215
   KEGG R04880; MetaNetX MNXR94833

14. Phenylethylalcohol:NAD+ oxidoreductase, EC 1.1.1.1
   NAD + 2-phenylethanol <-> H+ + NADH + alpha-Tolualdehyde  (cytosol)
   Genes: NZ_CP042582_1_1403109_1404215
   KEGG R02611; MetaNetX MNXR95722

15. Phenethylamine:oxygen oxidoreductase (deaminating), EC 1.4.3.4, 1.4.3.9
   H2O + O2 + Phenethylamine -> H2O2 + NH3 + alpha-Tolualdehyde  (cytosol)
   KEGG R02613; MetaNetX MNXR102461

16. 5-Hydroxytryptamine:oxygen oxidoreductase(deaminating)(flavin-containing), EC 1.4.3.4, 1.4.3.9
   H2O + O2 + Serotonin -> H2O2 + NH3 + 5-Hydroxyindoleacetaldehyde  (cytosol)
   KEGG R02908; MetaNetX MNXR95082

17. 4-[(1R)-1-Hydroxy-2-(methylamino)ethyl]-1,2-benzenediol:oxygen oxidoreductase(deaminating)(flavin-containing), EC 1.4.3.4, 1.4.3.9
   H2O + O2 + L-Adrenaline -> H2O2 + Methanamine + 3,4-Dihydroxymandelaldehyde  (cytosol)
   KEGG R02919; MetaNetX MNXR107825

18. N-Acetylputrescine:oxygen oxidoreductase(deaminating)(flavin-containing), EC 1.4.3.4, 1.4.3.9
   H2O + O2 + N-Acetylputrescine -> H2O2 + NH3 + N4-Acetylaminobutanal  (cytosol)
   KEGG R04025; MetaNetX MNXR95900

19. N-Methylhistamine:oxygen oxidoreductase (deaminating) (copper-containing), EC 1.4.3.4, 1.4.3.9
   H2O + O2 + 3-Methylhistamine -> H2O2 + NH3 + Methylimidazoleacetaldehyde  (cytosol)
   KEGG R04674; MetaNetX MNXR109037

20. rxn03282, EC 1.1.1.1
   NAD + 5beta-Cholestane-3alpha,7alpha,26-triol <-> H+ + NADH + 3alpha,7alpha-Dihydroxy-5beta-cholestan-26-al  (cytosol)
   Genes: NZ_CP042582_1_1403109_1404215
   KEGG R04805; MetaNetX MNXR109129

21. 3-Methoxytyramine:oxygen oxidoreductase (deaminating) (copper-containing), EC 1.4.3.4, 1.4.3.9
   H2O + O2 + 3-Methoxytyramine -> H2O2 + NH3 + 3-Methoxy-4-hydroxyphenylacetaldehyde  (cytosol)
   KEGG R04890; MetaNetX MNXR94931

22. L-Normetanephrine:oxygen oxidoreductase (deaminating) (copper-containing), EC 1.4.3.4, 1.4.3.9
   H2O + O2 + L-Normetanephrine -> H2O2 + NH3 + 3-Methoxy-4-hydroxyphenylglycolaldehyde  (cytosol)
   KEGG R04893; MetaNetX MNXR109198

23. L-Metanephrine:oxygen oxidoreductase (deaminating) (flavin-containing), EC 1.4.3.4, 1.4.3.9
   H2O + O2 + L-Metanephrine -> H2O2 + Methanamine + 3-Methoxy-4-hydroxyphenylglycolaldehyde  (cytosol)
   KEGG R04894; MetaNetX MNXR109199

24. 3-Hydroxykynurenamine:oxygen oxidoreductase(deaminating)(flavin-containing), EC 1.4.3.4, 1.4.3.9
   O2 + 3-Hydroxykynurenamine -> H2O2 + NH3 + Quinoline-4,8-diol  (cytosol)
   KEGG R04907; MetaNetX MNXR94907

25. 5-Hydroxykynurenamine:oxygen oxidoreductase(deaminating)(flavin-containing), EC 1.4.3.4, 1.4.3.9
   O2 + 5-Hydroxykynurenamine -> H2O2 + NH3 + Quinoline-4,6-diol  (cytosol)

26. 3-Methylbutanol:NAD(P) oxidoreductase, EC 1.1.1.1
   NAD + Isoamyl alcohol <-> H+ + NADH + 3-Methylbutanal  (cytosol)
   Genes: NZ_CP042582_1_1403109_1404215
   MetaNetX MNXR95720

27. 1-hydroxymethylnaphthalene:NAD+ oxidoreductase, EC 1.1.1.1
   NAD + 1-Naphthalenemethanol <-> H+ + NADH + 1-Naphthaldehyde  (cytosol)
   Genes: NZ_CP042582_1_1403109_1404215
   KEGG R06917; MetaNetX MNXR110642

28. (2-naphthyl)methanol:NAD+ oxidoreductase, EC 1.1.1.1
   NAD + (2-Naphthyl)methanol <-> H+ + NADH + 2-Naphthaldehyde  (cytosol)
   Genes: NZ_CP042582_1_1403109_1404215
   KEGG R06927; MetaNetX MNXR110652

29. Trichloroethanol:NAD+ oxidoreductase, EC 1.1.1.1
   H+ + NADH + Chloral hydrate -> H2O + NAD + Trichloroethanol  (cytosol)
   Genes: NZ_CP042582_1_1403109_1404215
   KEGG R07105; MetaNetX MNXR110813

30. alcophosphamide:NAD+ oxidoreductase, EC 1.1.1.1
   H+ + NADH + Aldophosphamide <-> NAD + Alcophosphamide  (cytosol)
   Genes: NZ_CP042582_1_1403109_1404215
   KEGG R08281; MetaNetX MNXR111836

31. 2-phenyl-1,3-propanediol monocarbamate:NAD+ oxidoreductase, EC 1.1.1.1
   NAD + 2-Phenyl-1,3-propanediol monocarbamate <-> H+ + NADH + 3-Carbamoyl-2-phenylpropionaldehyde  (cytosol)
   Genes: NZ_CP042582_1_1403109_1404215
   KEGG R08306; MetaNetX MNXR111858

32. 4-hydroxy-5-phenyltetrahydro-1,3-oxazin-2-one:NAD+ oxidoreductase, EC 1.1.1.1
   NAD + 4-Hydroxy-5-phenyltetrahydro-1,3-oxazin-2-one <-> H+ + NADH + 5-Phenyl-1,3-oxazinane-2,4-dione  (cytosol)
   Genes: NZ_CP042582_1_1403109_1404215
   KEGG R08310; MetaNetX MNXR111862

33. didemethylcitalopram:oxygen oxidoreductase(deaminating)(flavin-containing), EC 1.4.3.4, 1.4.3.9
   H2O + O2 + Didemethylcitalopram -> H2O2 + NH3 + Citalopram aldehyde  (cytosol)
   KEGG R08348; MetaNetX MNXR97217

34. Citalopram:oxygen oxidoreductase(deaminating)(flavin-containing), EC 1.4.3.4, 1.4.3.9
   H2O + O2 + Citalopram -> H2O2 + (CH3)2NH + Citalopram aldehyde  (cytosol)
   KEGG R08346; MetaNetX MNXR111897

35. Demethylcitalopram:oxygen oxidoreductase(deaminating)(flavin-containing), EC 1.4.3.4, 1.4.3.9
   H2O + O2 + Demethylcitalopram -> H2O2 + Methanamine + Citalopram aldehyde  (cytosol)
   KEGG R08347; MetaNetX MNXR111898

36. trans-3-Chloro-2-propene-1-ol:NAD+ oxidoreductase, EC 1.1.1.1
   NAD + trans-3-Chloro-2-propene-1-ol <-> H+ + NADH + 3-Chloroallyl aldehyde  (cytosol)
   Genes: NZ_CP042582_1_1403109_1404215
   KEGG R05233; MetaNetX MNXR109409

37. cis-3-Chloro-2-propene-1-ol:NAD+ oxidoreductase, EC 1.1.1.1
   NAD + cis-3-Chloro-2-propene-1-ol <-> H+ + NADH + cis-3-Chloroallyl aldehyde  (cytosol)
   Genes: NZ_CP042582_1_1403109_1404215
   KEGG R05234; MetaNetX MNXR109410

Subsystem: salidroside biosynthesis